Glycolysis in Trichophyton rubrum CBS 118892

Class: Carbohydrate degradation. Proteins placed by automatic annotation (unreviewed entries).

Sub-pathway: D-glyceraldehyde 3-phosphate and glycerone phosphate from D-glucose
Step 1 of 4: hexokinase (EC 2.7.1.1). Genes: TERG_03269 (F2SJR1)
  a D-hexose + ATP = a D-hexose 6-phosphate + ADP + H(+) [RHEA:22740]
  D-fructose + ATP = D-fructose 6-phosphate + ADP + H(+) [RHEA:16125]
Step 2 of 4: glucose-6-phosphate isomerase (EC 5.3.1.9). Genes: pgi (TERG_03144, F2SMN7)
  alpha-D-glucose 6-phosphate = beta-D-fructose 6-phosphate [RHEA:11816]
Step 3 of 4: 6-phosphofructokinase (EC 2.7.1.11). Genes: TERG_05437 (F2SSI3)
  beta-D-fructose 6-phosphate + ATP = beta-D-fructose 1,6-bisphosphate + ADP + H(+) [RHEA:16109]
Step 4 of 4: fructose-bisphosphate aldolase (EC 4.1.2.13). Genes: TERG_06688 (F2SVW7), TERG_06744 (F2SW22)
  beta-D-fructose 1,6-bisphosphate = D-glyceraldehyde 3-phosphate + dihydroxyacetone phosphate [RHEA:14729]

Sub-pathway: D-glyceraldehyde 3-phosphate from glycerone phosphate
Step 1 of 1: triose-phosphate isomerase (EC 5.3.1.1). Genes: TERG_04856 (F2SQJ1), TERG_08498 (F2T109)
  D-glyceraldehyde 3-phosphate = dihydroxyacetone phosphate [RHEA:18585]

Sub-pathway: pyruvate from D-glyceraldehyde 3-phosphate
Step 1 of 5: glyceraldehyde-3-phosphate dehydrogenase (phosphorylating) (EC 1.2.1.12); glyceraldehyde-3-phosphate dehydrogenase (NAD(P)(+)) (phosphorylating) (EC 1.2.1.59). Genes: TERG_04402 (F2SN90)
  D-glyceraldehyde 3-phosphate + phosphate + NAD(+) = (2R)-3-phospho-glyceroyl phosphate + NADH + H(+) [RHEA:10300]
Step 3 of 5: phosphoglycerate mutase (2,3-diphosphoglycerate-dependent) (EC 5.4.2.11); phosphoglycerate mutase (2,3-diphosphoglycerate-independent) (EC 5.4.2.12). Genes: TERG_00974 (F2SEC4)
  (2R)-2-phosphoglycerate = (2R)-3-phosphoglycerate [RHEA:15901]
Step 4 of 5: phosphopyruvate hydratase (EC 4.2.1.11). Genes: TERG_01612 (F2SH28)
  (2R)-2-phosphoglycerate = phosphoenolpyruvate + H2O [RHEA:10164]
Step 5 of 5: pyruvate kinase (EC 2.7.1.40). Genes: TERG_05821 (F2STM3)
  pyruvate + ATP = phosphoenolpyruvate + ADP + H(+) [RHEA:18157]

Not placed at a step:
Other members. Genes: TERG_02280 (F2SGF7), TERG_03229 (F2SJM2), TERG_03412 (F2SK59), TERG_02759 (F2SKP0), TERG_04402 (A0A080WGI5), TERG_01612 (A0A080WH89), TERG_11518 (A0A087PFH0)
